Organism: Musa acuminata
Source: MapMan bin assignment (PLAZA 5.0)

Subunit alpha (1):
Ma03_g06820

Subunit beta (1):
Ma01_g16310

MapMan bin: Protein biosynthesis > aminoacyl-tRNA synthetase activities > phenylalanine-tRNA ligase heterodimer
Identifier: 17.2.16
Parent bin: Protein biosynthesis > aminoacyl-tRNA synthetase activities
Child terms with annotated genes: Protein biosynthesis > aminoacyl-tRNA synthetase activities > phenylalanine-tRNA ligase heterodimer > subunit alpha (1); Protein biosynthesis > aminoacyl-tRNA synthetase activities > phenylalanine-tRNA ligase heterodimer > subunit beta (1)
